Malonyl-CoA biosynthesis in Oceanobacillus profundus

Class: Lipid metabolism. Proteins placed by automatic annotation (unreviewed entries).

Sub-pathway: malonyl-CoA from acetyl-CoA
Step 1 of 1: biotin carboxylase (EC 6.3.4.14). Genes: accC (D1B32_13255, A0A417YG62)
  N(6)-biotinyl-L-lysyl-[protein] + hydrogencarbonate + ATP = N(6)-carboxybiotinyl-L-lysyl-[protein] + ADP + phosphate + H(+) [RHEA:13501]
Step 1 of 1: acetyl-CoA carboxytransferase (EC 2.1.3.15). Genes: accD (D1B32_07780, A0A417YIU3), accA (D1B32_07785, A0A417YIY3)
  N(6)-carboxybiotinyl-L-lysyl-[protein] + acetyl-CoA = N(6)-biotinyl-L-lysyl-[protein] + malonyl-CoA [RHEA:54728]
